Organism: Streptomyces palmae. Proteins placed by automatic annotation (unreviewed entries).

Sub-pathway: 1-deoxy-D-xylulose 5-phosphate from D-glyceraldehyde 3-phosphate and pyruvate
Step 1 of 1: 1-deoxy-D-xylulose-5-phosphate synthase (EC 2.2.1.7). Genes: dxs (E4099_03995, A0A4Z0HC95), dxs (E4099_12895, A0A4Z0HD88), dxs (E4099_00875, A0A4Z0HGD2)
  D-glyceraldehyde 3-phosphate + pyruvate + H(+) = 1-deoxy-D-xylulose 5-phosphate + CO2 [RHEA:12605]

Pathway: 1-deoxy-D-xylulose 5-phosphate biosynthesis (metabolic intermediate biosynthesis) in Streptomyces palmae.
